Arachidonic acid metabolism - Bacillus mojavensis
KEGG pathway bmoj00590
Organism: Bacillus mojavensis (Prokaryotes > Bacteria > Bacilli > Bacillus)
Projected from a reference pathway through KEGG orthologs, so not all of it need apply to this organism.
Class: Metabolism > Lipid metabolism

[Genes]
- bsaA (HC660_20690): Bacillithiol peroxidase [K00432; EC 1.11.1.9]
